Organism: Populus trichocarpa
Source: MapMan bin assignment (PLAZA 5.0)

Genes assigned to this bin (1):
- LOC18106645 (pyridoxal kinase)

MapMan bin: External stimuli response > salinity > SOS (Salt Overly Sensitive) signalling pathway > pyridoxal kinase (SOS4/SNO1)
Identifier: 26.6.1.3
Parent bin: External stimuli response > salinity > SOS (Salt Overly Sensitive) signalling pathway
